Urate degradation in Botryotinia convoluta

Class: Purine metabolism. Proteins placed by automatic annotation (unreviewed entries).

Sub-pathway: (S)-allantoin from urate
Step 1 of 3: factor independent urate hydroxylase (EC 1.7.3.3). Genes: BCON_0282g00080 (A0A4Z1HF12)
  urate + O2 + H2O = 5-hydroxyisourate + H2O2 [RHEA:21368]
